EMBL GEMs Pseudomonas thermotolerans DSM 14292: Glycerophospholipid metabolism
Organism: Pseudomonas thermotolerans DSM 14292
122 reactions and 20 genes.
The model file names no subsystems; reactions are grouped by the subsystem or pathway that their identifiers have in BiGG, VMH, KEGG or MetaCyc, so a group may be only a fragment of its pathway.

1. Acyl-(acyl carrier protein):phosphate acyltransferase (C12:0)
   Dodecanoyl-ACP (n-C12:0ACP) + H+ + Phosphate => Acyl carrier protein + Dodecanoly-phosphate (n-C12:0)  (cytosol)
   Genes: WP_017937819.1 and WP_081609329.1

2. Acyl-phosphate:glycerol-3-phosphate acyltransferase (C12:0)
   Dodecanoly-phosphate (n-C12:0) + Glycerol 3-phosphate => 1-dodecanoyl-sn-glycerol 3-phosphate + H+ + Phosphate  (cytosol)
   Genes: WP_017939850.1

3. 1-tetradecanoyl-sn-glycerol 3-phosphate O-acyltransferase (n-C12:0), EC 2.3.1.51
   1-dodecanoyl-sn-glycerol 3-phosphate + Dodecanoyl-ACP (n-C12:0ACP) => Acyl carrier protein + 1,2-didodecanoyl-sn-glycerol 3-phosphate  (cytosol)
   Genes: WP_017939601.1

4. CDP-diacylglycerol synthetase (n-C12:0), EC 2.7.7.41
   CTP + H+ + 1,2-didodecanoyl-sn-glycerol 3-phosphate => CDP-1,2-didodecanoylglycerol + Diphosphate  (cytosol)
   Genes: WP_017938801.1

5. Phosphatidylglycerol synthase (n-C12:0), EC 2.7.8.5
   CDP-1,2-didodecanoylglycerol + Glycerol 3-phosphate => CMP + H+ + Phosphatidylglycerophosphate (didodecanoyl, n-C12:0)  (cytosol)
   Genes: WP_017938990.1

6. Phosphatidylglycerol phosphate phosphatase (n-C14:0), EC 3.1.3.27
   H2O + Phosphatidylglycerophosphate (didodecanoyl, n-C12:0) => Phosphatidylglycerol (didodecanoyl, n-C12:0) + Phosphate  (cytosol)
   Genes: WP_017939121.1

7. Phosphatidylserine syntase (n-C12:0), EC 2.7.8.8
   CDP-1,2-didodecanoylglycerol + L-Serine => CMP + H+ + Phosphatidylserine (didodecanoyl, n-C12:0)  (cytosol)
   Genes: WP_017936834.1

8. Phosphatidylserine decarboxylase (n-C12:0), EC 4.1.1.65
   H+ + Phosphatidylserine (didodecanoyl, n-C12:0) => CO2 + Phosphatidylethanolamine (didodecanoyl, n-C12:0)  (cytosol)
   Genes: WP_017937125.1

9. Phosphatidate phosphatase (n-C12:0)
   H2O + 1,2-didodecanoyl-sn-glycerol 3-phosphate => 1,2-Diacyl-sn-glycerol (didodecanoyl, n-C12:0) + Phosphate  (cytosol)

10. Diacylglycerol kinase (n-C12:0)
   1,2-Diacyl-sn-glycerol (didodecanoyl, n-C12:0) + ATP => ADP + H+ + 1,2-didodecanoyl-sn-glycerol 3-phosphate  (cytosol)
   Genes: WP_017937985.1 or WP_017940324.1 or WP_026146694.1

11. Acylphosphatase (C12:0)
   Dodecanoly-phosphate (n-C12:0) + H2O => Dodecanoate (n-C12:0) + 2 H+ + Phosphate  (cytosol)
   Genes: WP_017937911.1

12. Acyl-(acyl carrier protein):phosphate acyltransferase (C14:0)
   H+ + Myristoyl-ACP (n-C14:0ACP) + Phosphate => Acyl carrier protein + Tetradecanoyl-phosphate (n-C14:0)  (cytosol)
   Genes: WP_017937819.1 and WP_081609329.1

13. Acyl-phosphate:glycerol-3-phosphate acyltransferase (C14:0)
   Glycerol 3-phosphate + Tetradecanoyl-phosphate (n-C14:0) => 1-tetradecanoyl-sn-glycerol 3-phosphate + H+ + Phosphate  (cytosol)
   Genes: WP_017939850.1

14. 1-tetradecanoyl-sn-glycerol 3-phosphate O-acyltransferase (n-C14:0), EC 2.3.1.51
   1-tetradecanoyl-sn-glycerol 3-phosphate + Myristoyl-ACP (n-C14:0ACP) => Acyl carrier protein + 1,2-ditetradecanoyl-sn-glycerol 3-phosphate  (cytosol)
   Genes: WP_017939601.1

15. Phosphatidate phosphatase (n-C14:0)
   H2O + 1,2-ditetradecanoyl-sn-glycerol 3-phosphate => 1,2-Diacyl-sn-glycerol (ditetradecanoyl, n-C14:0) + Phosphate  (cytosol)

16. Diacylglycerol kinase (n-C14:0)
   1,2-Diacyl-sn-glycerol (ditetradecanoyl, n-C14:0) + ATP => ADP + H+ + 1,2-ditetradecanoyl-sn-glycerol 3-phosphate  (cytosol)
   Genes: WP_017937985.1 or WP_017940324.1 or WP_026146694.1

17. Acylphosphatase (C14:0)
   H2O + Tetradecanoyl-phosphate (n-C14:0) => 2 H+ + Phosphate + Tetradecanoate (n-C14:0)  (cytosol)
   Genes: WP_017937911.1

18. 2-acyl-glycerophospho-ethanolamine acyltransferase (n-C14:0)
   2-Acyl-sn-glycero-3-phosphoethanolamine (n-C14:0) + ATP + Tetradecanoate (n-C14:0) => AMP + Phosphatidylethanolamine (ditetradecanoyl, n-C14:0) + Diphosphate  (cytosol)
   Genes: WP_017939901.1

19. 2-acyl-glycerophospho-glycerol acyltransferase (n-C14:0)
   2-Acyl-sn-glycero-3-phosphoglycerol (n-C14:0) + ATP + Tetradecanoate (n-C14:0) => AMP + Phosphatidylglycerol (ditetradecanoyl, n-C14:0) + Diphosphate  (cytosol)
   Genes: WP_017939901.1

20. Acyl-(acyl carrier protein):phosphate acyltransferase (C14:1)
   H+ + Phosphate + Cis-tetradec-7-enoyl-[acyl-carrier protein] (n-C14:1) => Acyl carrier protein + Tetradecanoyl-phosphate (n-C14:1)  (cytosol)
   Genes: WP_017937819.1 and WP_081609329.1

21. Acyl-phosphate:glycerol-3-phosphate acyltransferase (C14:1)
   Glycerol 3-phosphate + Tetradecanoyl-phosphate (n-C14:1) => 1-tetradec-7-enoyl-sn-glycerol 3-phosphate + H+ + Phosphate  (cytosol)
   Genes: WP_017939850.1

22. 1-tetradec-7-enoyl-sn-glycerol 3-phosphate O-acyltransferase (n-C14:1), EC 2.3.1.51
   1-tetradec-7-enoyl-sn-glycerol 3-phosphate + Cis-tetradec-7-enoyl-[acyl-carrier protein] (n-C14:1) => Acyl carrier protein + 1,2-ditetradec-7-enoyl-sn-glycerol 3-phosphate  (cytosol)
   Genes: WP_017939601.1

23. Phosphatidate phosphatase (n-C14:1)
   H2O + 1,2-ditetradec-7-enoyl-sn-glycerol 3-phosphate => 1,2-Diacyl-sn-glycerol (ditetradec-7-enoyl, n-C14:1) + Phosphate  (cytosol)

24. Diacylglycerol kinase (n-C14:1)
   1,2-Diacyl-sn-glycerol (ditetradec-7-enoyl, n-C14:1) + ATP => ADP + H+ + 1,2-ditetradec-7-enoyl-sn-glycerol 3-phosphate  (cytosol)
   Genes: WP_017937985.1 or WP_017940324.1 or WP_026146694.1

25. Acylphosphatase (C14:1)
   H2O + Tetradecanoyl-phosphate (n-C14:1) => 2 H+ + Phosphate + Tetradecenoate (n-C14:1)  (cytosol)
   Genes: WP_017937911.1

26. 2-acyl-glycerophospho-ethanolamine acyltransferase (n-C14:1)
   2-Acyl-sn-glycero-3-phosphoethanolamine (n-C14:1) + ATP + Tetradecenoate (n-C14:1) => AMP + Phosphatidylethanolamine (ditetradec-7-enoyl, n-C14:1) + Diphosphate  (cytosol)
   Genes: WP_017939901.1

27. 2-acyl-glycerophospho-glycerol acyltransferase (n-C14:1)
   2-Acyl-sn-glycero-3-phosphoglycerol (n-C14:1) + ATP + Tetradecenoate (n-C14:1) => AMP + Phosphatidylglycerol (ditetradec-7-enoyl, n-C14:1) + Diphosphate  (cytosol)
   Genes: WP_017939901.1

28. Acyl-(acyl carrier protein):phosphate acyltransferase (C16:0)
   H+ + Palmitoyl-ACP (n-C16:0ACP) + Phosphate => Acyl carrier protein + Hexadecanoyl-phosphate (n-C16:0)  (cytosol)
   Genes: WP_017937819.1 and WP_081609329.1

29. Acyl-phosphate:glycerol-3-phosphate acyltransferase (C16:0)
   Glycerol 3-phosphate + Hexadecanoyl-phosphate (n-C16:0) => 1-hexadecanoyl-sn-glycerol 3-phosphate + H+ + Phosphate  (cytosol)
   Genes: WP_017939850.1

30. 1-hexadecanoyl-sn-glycerol 3-phosphate O-acyltransferase (n-C16:0), EC 2.3.1.51
   1-hexadecanoyl-sn-glycerol 3-phosphate + Palmitoyl-ACP (n-C16:0ACP) => Acyl carrier protein + 1,2-dihexadecanoyl-sn-glycerol 3-phosphate  (cytosol)
   Genes: WP_017938981.1 or WP_017939601.1

31. CDP-diacylglycerol synthetase (n-C16:0), EC 2.7.7.41
   CTP + H+ + 1,2-dihexadecanoyl-sn-glycerol 3-phosphate => CDP-1,2-dihexadecanoylglycerol + Diphosphate  (cytosol)
   Genes: WP_017938801.1

32. CDPPT160
   CDP-1,2-dihexadecanoylglycerol + Myo-Inositol => CMP + H+ + Phosphatidyl 1D myo inositol  (cytosol)

33. Phosphatidylglycerol synthase (n-C16:0), EC 2.7.8.5
   CDP-1,2-dihexadecanoylglycerol + Glycerol 3-phosphate => CMP + H+ + Phosphatidylglycerophosphate (dihexadecanoyl, n-C16:0)  (cytosol)
   Genes: WP_017938990.1

34. Phosphatidylglycerol phosphate phosphatase (n-C16:0), EC 3.1.3.27
   H2O + Phosphatidylglycerophosphate (dihexadecanoyl, n-C16:0) => Phosphatidylglycerol (dihexadecanoyl, n-C16:0) + Phosphate  (cytosol)
   Genes: WP_017939121.1

35. Phosphatidylserine syntase (n-C16:0), EC 2.7.8.8
   CDP-1,2-dihexadecanoylglycerol + L-Serine => CMP + H+ + Phosphatidylserine (dihexadecanoyl, n-C16:0)  (cytosol)
   Genes: WP_017936834.1

36. Phosphatidylserine decarboxylase (n-C16:0), EC 4.1.1.65
   H+ + Phosphatidylserine (dihexadecanoyl, n-C16:0) => CO2 + Phosphatidylethanolamine (dihexadecanoyl, n-C16:0)  (cytosol)
   Genes: WP_017937125.1

37. Acylphosphatase (C16:0)
   H2O + Hexadecanoyl-phosphate (n-C16:0) => 2 H+ + Hexadecanoate (n-C16:0) + Phosphate  (cytosol)
   Genes: WP_017937911.1

38. 2-acyl-glycerophospho-ethanolamine acyltransferase (n-C16:0), EC 2.3.1.40
   2-Acyl-sn-glycero-3-phosphoethanolamine (n-C16:0) + ATP + Hexadecanoate (n-C16:0) => AMP + Phosphatidylethanolamine (dihexadecanoyl, n-C16:0) + Diphosphate  (cytosol)
   Genes: WP_017939901.1

39. Acyl-(acyl carrier protein):phosphate acyltransferase (C16:1)
   H+ + Cis-hexadec-9-enoyl-[acyl-carrier protein] (n-C16:1) + Phosphate => Acyl carrier protein + Hexadecanoyl-phosphate (n-C16:1)  (cytosol)
   Genes: WP_017937819.1 and WP_081609329.1

40. Acyl-phosphate:glycerol-3-phosphate acyltransferase (C16:1)
   Glycerol 3-phosphate + Hexadecanoyl-phosphate (n-C16:1) => 1-hexadec-9-enoyl-sn-glycerol 3-phosphate + H+ + Phosphate  (cytosol)
   Genes: WP_017939850.1

41. 1-hexadec-7-enoyl-sn-glycerol 3-phosphate O-acyltransferase (n-C16:1), EC 2.3.1.51
   1-hexadec-9-enoyl-sn-glycerol 3-phosphate + Cis-hexadec-9-enoyl-[acyl-carrier protein] (n-C16:1) => Acyl carrier protein + 1,2-dihexadec-9-enoyl-sn-glycerol 3-phosphate  (cytosol)
   Genes: WP_017939601.1

42. CDP-diacylglycerol synthetase (n-C16:1), EC 2.7.7.41
   CTP + H+ + 1,2-dihexadec-9-enoyl-sn-glycerol 3-phosphate => CDP-1,2-dihexadec-9-enoylglycerol + Diphosphate  (cytosol)
   Genes: WP_017938801.1

43. Phosphatidylglycerol synthase (n-C16:1), EC 2.7.8.5
   CDP-1,2-dihexadec-9-enoylglycerol + Glycerol 3-phosphate => CMP + H+ + Phosphatidylglycerophosphate (dihexadec-9-enoyl, n-C16:1)  (cytosol)
   Genes: WP_017938990.1

44. Phosphatidylglycerol phosphate phosphatase (n-C16:1), EC 3.1.3.27
   H2O + Phosphatidylglycerophosphate (dihexadec-9-enoyl, n-C16:1) => Phosphatidylglycerol (dihexadec-9-enoyl, n-C16:1) + Phosphate  (cytosol)
   Genes: WP_017939121.1

45. Phosphatidylserine syntase (n-C16:1), EC 2.7.8.8
   CDP-1,2-dihexadec-9-enoylglycerol + L-Serine => CMP + H+ + Phosphatidylserine (dihexadec-9-enoyl, n-C16:1)  (cytosol)
   Genes: WP_017936834.1

46. Phosphatidylserine decarboxylase (n-C16:1), EC 4.1.1.65
   H+ + Phosphatidylserine (dihexadec-9-enoyl, n-C16:1) => CO2 + Phosphatidylethanolamine (dihexadec-9enoyl, n-C16:1)  (cytosol)
   Genes: WP_017937125.1

47. Phosphatidate phosphatase (n-C16:1)
   H2O + 1,2-dihexadec-9-enoyl-sn-glycerol 3-phosphate => 1,2-Diacyl-sn-glycerol (dihexadec-9-enoyl, n-C16:1) + Phosphate  (cytosol)

48. Diacylglycerol kinase (n-C16:1)
   1,2-Diacyl-sn-glycerol (dihexadec-9-enoyl, n-C16:1) + ATP => ADP + H+ + 1,2-dihexadec-9-enoyl-sn-glycerol 3-phosphate  (cytosol)
   Genes: WP_017937985.1 or WP_017940324.1 or WP_026146694.1

49. Acylphosphatase (C16:1)
   H2O + Hexadecanoyl-phosphate (n-C16:1) => 2 H+ + Hexadecenoate (n-C16:1) + Phosphate  (cytosol)
   Genes: WP_017937911.1

50. Acyl-(acyl carrier protein):phosphate acyltransferase (C18:0)
   H+ + Octadecanoyl-ACP (n-C18:0ACP) + Phosphate => Acyl carrier protein + Octadecanoyl-phosphate (n-C18:0)  (cytosol)
   Genes: WP_017937819.1 and WP_081609329.1

51. Acyl-phosphate:glycerol-3-phosphate acyltransferase (C18:0)
   Glycerol 3-phosphate + Octadecanoyl-phosphate (n-C18:0) => 1-octadecanoyl-sn-glycerol 3-phosphate + H+ + Phosphate  (cytosol)
   Genes: WP_017939850.1

52. 1-octadecanoyl-sn-glycerol 3-phosphate O-acyltransferase (n-C18:0), EC 2.3.1.51
   1-octadecanoyl-sn-glycerol 3-phosphate + Octadecanoyl-ACP (n-C18:0ACP) => Acyl carrier protein + 1,2-dioctadecanoyl-sn-glycerol 3-phosphate  (cytosol)
   Genes: WP_017939601.1

53. CDP-diacylglycerol synthetase (n-C18:0), EC 2.7.7.41
   CTP + H+ + 1,2-dioctadecanoyl-sn-glycerol 3-phosphate => CDP-1,2-dioctadecanoylglycerol + Diphosphate  (cytosol)
   Genes: WP_017938801.1

54. Phosphatidylglycerol synthase (n-C18:0), EC 2.7.8.5
   CDP-1,2-dioctadecanoylglycerol + Glycerol 3-phosphate => CMP + H+ + Phosphatidylglycerophosphate (dioctadecanoyl, n-C18:0)  (cytosol)
   Genes: WP_017938990.1

55. Phosphatidylglycerol phosphate phosphatase (n-C18:0), EC 3.1.3.27
   H2O + Phosphatidylglycerophosphate (dioctadecanoyl, n-C18:0) => Phosphatidylglycerol (dioctadecanoyl, n-C18:0) + Phosphate  (cytosol)
   Genes: WP_017939121.1

56. Phosphatidylserine syntase (n-C18:0), EC 2.7.8.8
   CDP-1,2-dioctadecanoylglycerol + L-Serine => CMP + H+ + Phosphatidylserine (dioctadecanoyl, n-C18:0)  (cytosol)
   Genes: WP_017936834.1

57. Phosphatidylserine decarboxylase (n-C18:0), EC 4.1.1.65
   H+ + Phosphatidylserine (dioctadecanoyl, n-C18:0) => CO2 + Phosphatidylethanolamine (dioctadecanoyl, n-C18:0)  (cytosol)
   Genes: WP_017937125.1

58. Phosphatidate phosphatase (n-C18:0)
   H2O + 1,2-dioctadecanoyl-sn-glycerol 3-phosphate => 1,2-Diacyl-sn-glycerol (dioctadecanoyl, n-C18:0) + Phosphate  (cytosol)

59. Diacylglycerol kinase (n-C18:0)
   1,2-Diacyl-sn-glycerol (dioctadecanoyl, n-C18:0) + ATP => ADP + H+ + 1,2-dioctadecanoyl-sn-glycerol 3-phosphate  (cytosol)
   Genes: WP_017937985.1 or WP_017940324.1 or WP_026146694.1

60. Acylphosphatase (C18:0)
   H2O + Octadecanoyl-phosphate (n-C18:0) => 2 H+ + Octadecanoate (n-C18:0) + Phosphate  (cytosol)
   Genes: WP_017937911.1

61. Acyl-(acyl carrier protein):phosphate acyltransferase (C18:1)
   H+ + Cis-octadec-11-enoyl-[acyl-carrier protein] (n-C18:1) + Phosphate => Acyl carrier protein + Octadecanoyl-phosphate (n-C18:1)  (cytosol)
   Genes: WP_017937819.1 and WP_081609329.1

62. Acyl-phosphate:glycerol-3-phosphate acyltransferase (C18:1)
   Glycerol 3-phosphate + Octadecanoyl-phosphate (n-C18:1) => 1-octadec-11-enoyl-sn-glycerol 3-phosphate + H+ + Phosphate  (cytosol)
   Genes: WP_017939850.1

63. 1-octadec-7-enoyl-sn-glycerol 3-phosphate O-acyltransferase (n-C18:1), EC 2.3.1.51
   1-octadec-11-enoyl-sn-glycerol 3-phosphate + Cis-octadec-11-enoyl-[acyl-carrier protein] (n-C18:1) => Acyl carrier protein + 1,2-dioctadec-11-enoyl-sn-glycerol 3-phosphate  (cytosol)
   Genes: WP_017939601.1

64. CDP-diacylglycerol synthetase (n-C18:1), EC 2.7.7.41
   CTP + H+ + 1,2-dioctadec-11-enoyl-sn-glycerol 3-phosphate => CDP-1,2-dioctadec-11-enoylglycerol + Diphosphate  (cytosol)
   Genes: WP_017938801.1

65. Phosphatidylglycerol synthase (n-C18:1), EC 2.7.8.5
   CDP-1,2-dioctadec-11-enoylglycerol + Glycerol 3-phosphate => CMP + H+ + Phosphatidylglycerophosphate (dioctadec-11-enoyl, n-C18:1)  (cytosol)
   Genes: WP_017938990.1

66. Phosphatidylglycerol phosphate phosphatase (n-C18:1), EC 3.1.3.27
   H2O + Phosphatidylglycerophosphate (dioctadec-11-enoyl, n-C18:1) => Phosphatidylglycerol (dioctadec-11-enoyl, n-C18:1) + Phosphate  (cytosol)
   Genes: WP_017939121.1

67. Phosphatidylserine syntase (n-C18:1), EC 2.7.8.8
   CDP-1,2-dioctadec-11-enoylglycerol + L-Serine => CMP + H+ + Phosphatidylserine (dioctadec-11-enoyl, n-C18:1)  (cytosol)
   Genes: WP_017936834.1

68. Phosphatidylserine decarboxylase (n-C18:1), EC 4.1.1.65
   H+ + Phosphatidylserine (dioctadec-11-enoyl, n-C18:1) => CO2 + Phosphatidylethanolamine (dioctadec-11-enoyl, n-C18:1)  (cytosol)
   Genes: WP_017937125.1

69. Phosphatidate phosphatase (n-C18:1)
   H2O + 1,2-dioctadec-11-enoyl-sn-glycerol 3-phosphate => 1,2-Diacyl-sn-glycerol (dioctadec-11-enoyl, n-C18:1) + Phosphate  (cytosol)

70. Diacylglycerol kinase (n-C18:1)
   1,2-Diacyl-sn-glycerol (dioctadec-11-enoyl, n-C18:1) + ATP => ADP + H+ + 1,2-dioctadec-11-enoyl-sn-glycerol 3-phosphate  (cytosol)
   Genes: WP_017937985.1 or WP_017940324.1 or WP_026146694.1

71. Acylphosphatase (C18:1)
   H2O + Octadecanoyl-phosphate (n-C18:1) => 2 H+ + Octadecenoate (n-C18:1) + Phosphate  (cytosol)
   Genes: WP_017937911.1

72. Diacylglycerol kinase (n-C16:0), EC 2.7.1.107
   1,2-Diacyl-sn-glycerol (dihexadecanoyl, n-C16:0) + ATP => ADP + H+ + 1,2-dihexadecanoyl-sn-glycerol 3-phosphate  (cytosol)
   Genes: WP_017937985.1 or WP_017940324.1 or WP_026146694.1

73. Glycerol-3-phosphate acyltransferase (C12:0), EC 2.3.1.15
   Dodecanoyl-ACP (n-C12:0ACP) + Glycerol 3-phosphate => 1-dodecanoyl-sn-glycerol 3-phosphate + Acyl carrier protein  (cytosol)
   Genes: WP_017938689.1

74. Glycerol-3-phosphate acyltransferase (C16:0), EC 2.3.1.15
   Glycerol 3-phosphate + Palmitoyl-ACP (n-C16:0ACP) => 1-hexadecanoyl-sn-glycerol 3-phosphate + Acyl carrier protein  (cytosol)
   Genes: WP_017938689.1

75. Glycerol-3-phosphate acyltransferase (C16:1), EC 2.3.1.15
   Glycerol 3-phosphate + Cis-hexadec-9-enoyl-[acyl-carrier protein] (n-C16:1) => 1-hexadec-9-enoyl-sn-glycerol 3-phosphate + Acyl carrier protein  (cytosol)
   Genes: WP_017938689.1

76. Glycerol-3-phosphate acyltransferase (C18:0), EC 2.3.1.15
   Glycerol 3-phosphate + Octadecanoyl-ACP (n-C18:0ACP) => 1-octadecanoyl-sn-glycerol 3-phosphate + Acyl carrier protein  (cytosol)
   Genes: WP_017938689.1

77. Glycerol-3-phosphate acyltransferase (C18:1), EC 2.3.1.15
   Glycerol 3-phosphate + Cis-octadec-11-enoyl-[acyl-carrier protein] (n-C18:1) => 1-octadec-11-enoyl-sn-glycerol 3-phosphate + Acyl carrier protein  (cytosol)
   Genes: WP_017938689.1

78. Glycerol-3-phosphate dehydrogenase (NAD), EC 1.1.1.94
   Glycerol 3-phosphate + NAD+ <=> Dihydroxyacetone phosphate + H+ + NADH  (cytosol)
   Genes: WP_017937588.1

79. Phosphatidylglycerol phosphate phosphatase (periplasm, n-C14:0), EC 3.1.3.27
   H2O + Phosphatidylglycerophosphate (didodecanoyl, n-C12:0) => Phosphatidylglycerol (didodecanoyl, n-C12:0) + Phosphate  (periplasm)
   Genes: WP_017939121.1

80. Cardiolipin synthase (periplasmic, n-C12:0)
   2 Phosphatidylglycerol (didodecanoyl, n-C12:0) <=> Cardiolipin (tetradodecanoyl, n-C12:0) + Glycerol  (periplasm)
   Genes: WP_026146240.1 or WP_026146626.1

81. Cardiolipin hydrolase (periplasm, n-C12:0)
   Cardiolipin (tetradodecanoyl, n-C12:0) + H2O => H+ + 1,2-didodecanoyl-sn-glycerol 3-phosphate + Phosphatidylglycerol (didodecanoyl, n-C12:0)  (periplasm)

82. Phospholipase A2 (phosphatidate, n-C12:0) (periplasm), EC 3.1.1.4
   H2O + 1,2-didodecanoyl-sn-glycerol 3-phosphate => 1-dodecanoyl-sn-glycerol 3-phosphate + Dodecanoate (n-C12:0) + H+  (periplasm)

83. Lysophospholipase L1 (2-acylglycerophosphotidate, n-C12:0) (periplasm), EC 3.1.1.5
   1-dodecanoyl-sn-glycerol 3-phosphate + H2O => Dodecanoate (n-C12:0) + Glycerol 3-phosphate + H+  (periplasm)
   Genes: WP_017939990.1

84. Cardiolipin synthase (periplasmic, n-C16:0)
   2 Phosphatidylglycerol (dihexadecanoyl, n-C16:0) <=> Cardiolipin (tetrahexadecanoyl, n-C16:0) + Glycerol  (periplasm)
   Genes: WP_026146240.1 or WP_026146626.1

85. Cardiolipin hydrolase (periplasm, n-C16:0)
   Cardiolipin (tetrahexadecanoyl, n-C16:0) + H2O => H+ + 1,2-dihexadecanoyl-sn-glycerol 3-phosphate + Phosphatidylglycerol (dihexadecanoyl, n-C16:0)  (periplasm)

86. Phospholipase A2 (phosphatidate, n-C16:0) (periplasm), EC 3.1.1.4
   H2O + 1,2-dihexadecanoyl-sn-glycerol 3-phosphate => 1-hexadecanoyl-sn-glycerol 3-phosphate + H+ + Hexadecanoate (n-C16:0)  (periplasm)

87. Lysophospholipase L1 (2-acylglycerophosphotidate, n-C16:0) (periplasm), EC 3.1.1.5
   1-hexadecanoyl-sn-glycerol 3-phosphate + H2O => Glycerol 3-phosphate + H+ + Hexadecanoate (n-C16:0)  (periplasm)
   Genes: WP_017939990.1

88. Cardiolipin synthase (periplasmic, n-C16:1)
   2 Phosphatidylglycerol (dihexadec-9-enoyl, n-C16:1) <=> Cardiolipin (tetrahexadec-9-enoyl, n-C16:1) + Glycerol  (periplasm)
   Genes: WP_026146240.1 or WP_026146626.1

89. Cardiolipin hydrolase (periplasm, n-C16:1)
   Cardiolipin (tetrahexadec-9-enoyl, n-C16:1) + H2O => H+ + 1,2-dihexadec-9-enoyl-sn-glycerol 3-phosphate + Phosphatidylglycerol (dihexadec-9-enoyl, n-C16:1)  (periplasm)

90. Phospholipase A2 (phosphatidate, n-C16:1) (periplasm)
   H2O + 1,2-dihexadec-9-enoyl-sn-glycerol 3-phosphate => 1-hexadec-9-enoyl-sn-glycerol 3-phosphate + H+ + Hexadecenoate (n-C16:1)  (periplasm)

91. Lysophospholipase L1 (2-acylglycerophosphotidate, n-C16:1) (periplasm)
   1-hexadec-9-enoyl-sn-glycerol 3-phosphate + H2O => Glycerol 3-phosphate + H+ + Hexadecenoate (n-C16:1)  (periplasm)
   Genes: WP_017939990.1

92. Cardiolipin synthase (periplasmic, n-C18:0)
   2 Phosphatidylglycerol (dioctadecanoyl, n-C18:0) <=> Cardiolipin (tetraoctadecanoyl, n-C18:0) + Glycerol  (periplasm)
   Genes: WP_026146240.1 or WP_026146626.1

93. Cardiolipin hydrolase (periplasm, n-C18:0)
   Cardiolipin (tetraoctadecanoyl, n-C18:0) + H2O => H+ + 1,2-dioctadecanoyl-sn-glycerol 3-phosphate + Phosphatidylglycerol (dioctadecanoyl, n-C18:0)  (periplasm)

94. Phospholipase A2 (phosphatidate, n-C18:0) (periplasm), EC 3.1.1.4
   H2O + 1,2-dioctadecanoyl-sn-glycerol 3-phosphate => 1-octadecanoyl-sn-glycerol 3-phosphate + H+ + Octadecanoate (n-C18:0)  (periplasm)

95. Lysophospholipase L1 (2-acylglycerophosphotidate, n-C18:0) (periplasm), EC 3.1.1.5
   1-octadecanoyl-sn-glycerol 3-phosphate + H2O => Glycerol 3-phosphate + H+ + Octadecanoate (n-C18:0)  (periplasm)
   Genes: WP_017939990.1

96. Cardiolipin synthase (periplasmic, n-C18:1)
   2 Phosphatidylglycerol (dioctadec-11-enoyl, n-C18:1) <=> Cardiolipin (tetraoctadec-11-enoyl, n-C18:1) + Glycerol  (periplasm)
   Genes: WP_026146240.1 or WP_026146626.1

97. Cardiolipin hydrolase (periplasm, n-C18:1)
   Cardiolipin (tetraoctadec-11-enoyl, n-C18:1) + H2O => H+ + 1,2-dioctadec-11-enoyl-sn-glycerol 3-phosphate + Phosphatidylglycerol (dioctadec-11-enoyl, n-C18:1)  (periplasm)

98. Phospholipase A2 (phosphatidate, n-C18:1) (periplasm)
   H2O + 1,2-dioctadec-11-enoyl-sn-glycerol 3-phosphate => 1-octadec-11-enoyl-sn-glycerol 3-phosphate + H+ + Octadecenoate (n-C18:1)  (periplasm)

99. Lysophospholipase L1 (2-acylglycerophosphotidate, n-C18:1) (periplasm)
   1-octadec-11-enoyl-sn-glycerol 3-phosphate + H2O => Glycerol 3-phosphate + H+ + Octadecenoate (n-C18:1)  (periplasm)
   Genes: WP_017939990.1

100. Phosphatidylglycerol phosphate phosphatase (periplasm, n-C16:0), EC 3.1.3.27
   H2O + Phosphatidylglycerophosphate (dihexadecanoyl, n-C16:0) => Phosphatidylglycerol (dihexadecanoyl, n-C16:0) + Phosphate  (periplasm)
   Genes: WP_017939121.1

101. Phosphatidylglycerol phosphate phosphatase (periplasm, n-C16:1), EC 3.1.3.27
   H2O + Phosphatidylglycerophosphate (dihexadec-9-enoyl, n-C16:1) => Phosphatidylglycerol (dihexadec-9-enoyl, n-C16:1) + Phosphate  (periplasm)
   Genes: WP_017939121.1

102. Phosphatidylglycerol phosphate phosphatase (periplasm, n-C18:0), EC 3.1.3.27
   H2O + Phosphatidylglycerophosphate (dioctadecanoyl, n-C18:0) => Phosphatidylglycerol (dioctadecanoyl, n-C18:0) + Phosphate  (periplasm)
   Genes: WP_017939121.1

103. Phosphatidylglycerol phosphate phosphatase (periplasm, n-C18:1), EC 3.1.3.27
   H2O + Phosphatidylglycerophosphate (dioctadec-11-enoyl, n-C18:1) => Phosphatidylglycerol (dioctadec-11-enoyl, n-C18:1) + Phosphate  (periplasm)
   Genes: WP_017939121.1

104. Phospholipase A1 (phosphatidylethanolamine, n-C14:0) (periplasm)
   H2O + Phosphatidylethanolamine (ditetradecanoyl, n-C14:0) => 2-Acyl-sn-glycero-3-phosphoethanolamine (n-C14:0) + H+ + Tetradecanoate (n-C14:0)  (periplasm)

105. Phospholipase A1 (phosphatidylethanolamine, n-C14:1) (periplasm)
   H2O + Phosphatidylethanolamine (ditetradec-7-enoyl, n-C14:1) => 2-Acyl-sn-glycero-3-phosphoethanolamine (n-C14:1) + H+ + Tetradecenoate (n-C14:1)  (periplasm)

106. Phospholipase A1 (phosphatidylethanolamine, n-C16:0) (periplasm), EC 3.1.1.32
   H2O + Phosphatidylethanolamine (dihexadecanoyl, n-C16:0) => 2-Acyl-sn-glycero-3-phosphoethanolamine (n-C16:0) + H+ + Hexadecanoate (n-C16:0)  (periplasm)

107. Phospholipase A1 (phosphatidylglycerol, n-C14:0) (periplasm)
   H2O + Phosphatidylglycerol (ditetradecanoyl, n-C14:0) => 2-Acyl-sn-glycero-3-phosphoglycerol (n-C14:0) + H+ + Tetradecanoate (n-C14:0)  (periplasm)

108. Phospholipase A1 (phosphatidylglycerol, n-C14:1) (periplasm)
   H2O + Phosphatidylglycerol (ditetradec-7-enoyl, n-C14:1) => 2-Acyl-sn-glycero-3-phosphoglycerol (n-C14:1) + H+ + Tetradecenoate (n-C14:1)  (periplasm)

109. Phospholipase A2 (phosphatidate, n-C14:0) (periplasm), EC 3.1.1.4
   H2O + 1,2-ditetradecanoyl-sn-glycerol 3-phosphate => 1-tetradecanoyl-sn-glycerol 3-phosphate + H+ + Tetradecanoate (n-C14:0)  (periplasm)

110. Lysophospholipase L1 (2-acylglycerophosphotidate, n-C14:0) (periplasm), EC 3.1.1.5
   1-tetradecanoyl-sn-glycerol 3-phosphate + H2O => Glycerol 3-phosphate + H+ + Tetradecanoate (n-C14:0)  (periplasm)
   Genes: WP_017939990.1

111. Phospholipase A2 (phosphatidate, n-C14:1) (periplasm), EC 3.1.1.4
   H2O + 1,2-ditetradec-7-enoyl-sn-glycerol 3-phosphate => 1-tetradec-7-enoyl-sn-glycerol 3-phosphate + H+ + Tetradecenoate (n-C14:1)  (periplasm)

112. Lysophospholipase L1 (2-acylglycerophosphotidate, n-C14:1) (periplasm), EC 3.1.1.5
   1-tetradec-7-enoyl-sn-glycerol 3-phosphate + H2O => Glycerol 3-phosphate + H+ + Tetradecenoate (n-C14:1)  (periplasm)
   Genes: WP_017939990.1

113. Phospholipase A2 (phosphatidylethanolamine, n-C12:0) (periplasm)
   H2O + Phosphatidylethanolamine (didodecanoyl, n-C12:0) => 1-Acyl-sn-glycero-3-phosphoethanolamine (n-C12:0) + Dodecanoate (n-C12:0) + H+  (periplasm)

114. Lysophospholipase L1 (2-acylglycerophosphoethanolamine, n-C12:0) (periplasm)
   1-Acyl-sn-glycero-3-phosphoethanolamine (n-C12:0) + H2O => Dodecanoate (n-C12:0) + Sn-Glycero-3-phosphoethanolamine + H+  (periplasm)
   Genes: WP_017939990.1

115. Phospholipase A2 (phosphatidylethanolamine, n-C16:0) (periplasm)
   H2O + Phosphatidylethanolamine (dihexadecanoyl, n-C16:0) => 1-Acyl-sn-glycero-3-phosphoethanolamine (n-C16:0) + H+ + Hexadecanoate (n-C16:0)  (periplasm)

116. Lysophospholipase L1 (2-acylglycerophosphoethanolamine, n-C16:0) (periplasm)
   1-Acyl-sn-glycero-3-phosphoethanolamine (n-C16:0) + H2O => Sn-Glycero-3-phosphoethanolamine + H+ + Hexadecanoate (n-C16:0)  (periplasm)
   Genes: WP_017939990.1

117. Phospholipase A2 (phosphatidylethanolamine, n-C16:1) (periplasm)
   H2O + Phosphatidylethanolamine (dihexadec-9enoyl, n-C16:1) => 1-Acyl-sn-glycero-3-phosphoethanolamine (n-C16:1) + H+ + Hexadecenoate (n-C16:1)  (periplasm)

118. Lysophospholipase L1 (2-acylglycerophosphoethanolamine, n-C16:1) (periplasm)
   1-Acyl-sn-glycero-3-phosphoethanolamine (n-C16:1) + H2O => Sn-Glycero-3-phosphoethanolamine + H+ + Hexadecenoate (n-C16:1)  (periplasm)
   Genes: WP_017939990.1

119. Phospholipase A2 (phosphatidylethanolamine, n-C18:0) (periplasm)
   H2O + Phosphatidylethanolamine (dioctadecanoyl, n-C18:0) => 1-Acyl-sn-glycero-3-phosphoethanolamine (n-C18:0) + H+ + Octadecanoate (n-C18:0)  (periplasm)

120. Lysophospholipase L1 (2-acylglycerophosphoethanolamine, n-C18:0) (periplasm)
   1-Acyl-sn-glycero-3-phosphoethanolamine (n-C18:0) + H2O => Sn-Glycero-3-phosphoethanolamine + H+ + Octadecanoate (n-C18:0)  (periplasm)
   Genes: WP_017939990.1

121. Phospholipase A2 (phosphatidylethanolamine, n-C18:1) (periplasm)
   H2O + Phosphatidylethanolamine (dioctadec-11-enoyl, n-C18:1) => 1-Acyl-sn-glycero-3-phosphoethanolamine (n-C18:1) + H+ + Octadecenoate (n-C18:1)  (periplasm)

122. Lysophospholipase L1 (2-acylglycerophosphoethanolamine, n-C18:1) (periplasm)
   1-Acyl-sn-glycero-3-phosphoethanolamine (n-C18:1) + H2O => Sn-Glycero-3-phosphoethanolamine + H+ + Octadecenoate (n-C18:1)  (periplasm)
   Genes: WP_017939990.1